Organism: Succinivibrio dextrinosolvens DSM 3072. Proteins placed by automatic annotation (unreviewed entries).

Sub-pathway: 1-deoxy-D-xylulose 5-phosphate from D-glyceraldehyde 3-phosphate and pyruvate
Step 1 of 1: 1-deoxy-D-xylulose-5-phosphate synthase (EC 2.2.1.7). Genes: dxs (SAMN02745213_02140, A0A1T4VVX2)
  D-glyceraldehyde 3-phosphate + pyruvate + H(+) = 1-deoxy-D-xylulose 5-phosphate + CO2 [RHEA:12605]

Pathway: 1-deoxy-D-xylulose 5-phosphate biosynthesis (metabolic intermediate biosynthesis) in Succinivibrio dextrinosolvens DSM 3072.
